Riboflavin/FAD biosynthesis in Glaciecola 4H-3-7YE-5 4H-3-7YE-5

Genome GCA_000212335.1 (Gammaproteobacteria); 8 of 12 orthologous groups present.

- ribA, GTP cyclohydrolase II (COG0807; EC 3.5.4.25): Glaag_0330 (AEE21299.1, 204 aa), Glaag_3087 (AEE24021.1, 365 aa)
  GTP + 4 H2O = 2,5-diamino-6-hydroxy-4-(5-phosphoribosylamino)-pyrimidine + formate + 2 phosphate + 3 H(+)
- RibD1, Diaminohydroxyphosphoribosylaminopyrimidine deaminase (COG0117; EC 3.5.4.26): Glaag_3089 (AEE24023.1, 372 aa)
  2,5-diamino-6-hydroxy-4-(5-phosphoribosylamino)-pyrimidine + H2O + H(+) = 5-amino-6-(5-phospho-D-ribosylamino)uracil + NH4(+)
- RibD2, 5-amino-6-(5-phosphoribosylamino)uracil reductase (COG1985; EC 1.1.1.193): Glaag_3089 (AEE24023.1, 372 aa)
  5-amino-6-(5-phospho-D-ribitylamino)uracil + NADP(+) = 5-amino-6-(5-phospho-D-ribosylamino)uracil + NADPH + H(+)
- RibB, 3,4-dihydroxy-2-butanone 4-phosphate synthase (COG0108; EC 4.1.99.12): Glaag_3087 (AEE24021.1, 365 aa)
  D-ribulose 5-phosphate = (2S)-2-hydroxy-3-oxobutyl phosphate + formate + H(+)
- RibE, 6,7-dimethyl-8-ribityllumazine synthase (COG0054; EC 2.5.1.78): Glaag_3086 (AEE24020.1, 158 aa)
  (2S)-2-hydroxy-3-oxobutyl phosphate + 5-amino-6-(D-ribitylamino)uracil = 6,7-dimethyl-8-(1-D-ribityl)lumazine + phosphate + 2 H2O + H(+)
- RibC, Riboflavin synthase (COG0307; EC 2.5.1.9): Glaag_3088 (AEE24022.1, 221 aa)
  2 6,7-dimethyl-8-(1-D-ribityl)lumazine + H(+) = 5-amino-6-(D-ribitylamino)uracil + riboflavin
- RibF1, FAD synthase (COG0196; EC 2.7.7.2): Glaag_1153 (AEE22114.1, 312 aa)
  FMN + ATP + H(+) = FAD + diphosphate
- RibL, FAD synthase (COG0615; EC 2.7.7.2): Glaag_1265 (AEE22226.1, 152 aa)
  FMN + ATP + H(+) = FAD + diphosphate
Not found in this genome: gch3 (COG2429), ArfB (COG1402), RibCA (COG1731), RifK (COG1339)
